Isopentenyl diphosphate biosynthesis via DXP pathway in Neorhizobium alkalisoli

Class: Isoprenoid biosynthesis. Proteins placed by automatic annotation (unreviewed entries).

Sub-pathway: isopentenyl diphosphate from 1-deoxy-D-xylulose 5-phosphate
Step 1 of 6: 1-deoxy-D-xylulose-5-phosphate reductoisomerase (EC 1.1.1.267). Genes: dxr (FHW37_106270, A0A561QIW2)
  2-C-methyl-D-erythritol 4-phosphate + NADP(+) = 1-deoxy-D-xylulose 5-phosphate + NADPH + H(+) [RHEA:13717]
Step 3 of 6: 4-(cytidine 5'-diphospho)-2-C-methyl-D-erythritol kinase (EC 2.7.1.148). Genes: ispE (FHW37_102929, A0A561R3S5)
  4-CDP-2-C-methyl-D-erythritol + ATP = 4-CDP-2-C-methyl-D-erythritol 2-phosphate + ADP + H(+) [RHEA:18437]
Step 4 of 6: 2-C-methyl-D-erythritol 2,4-cyclodiphosphate synthase (EC 4.6.1.12); 2-C-methyl-D-erythritol 4-phosphate cytidylyltransferase (EC 2.7.7.60). Genes: ispDF (FHW37_107181, A0A561QHH4)
  4-CDP-2-C-methyl-D-erythritol 2-phosphate = 2-C-methyl-D-erythritol 2,4-cyclic diphosphate + CMP [RHEA:23864]
  2-C-methyl-D-erythritol 4-phosphate + CTP + H(+) = 4-CDP-2-C-methyl-D-erythritol + diphosphate [RHEA:13429]
Step 5 of 6: (E)-4-hydroxy-3-methylbut-2-enyl-diphosphate synthase (flavodoxin) (EC 1.17.7.3). Genes: ispG (FHW37_106133, A0A561QII1)
  (2E)-4-hydroxy-3-methylbut-2-enyl diphosphate + oxidized [flavodoxin] + H2O + 2 H(+) = 2-C-methyl-D-erythritol 2,4-cyclic diphosphate + reduced [flavodoxin] [RHEA:43604]
Step 6 of 6: 4-hydroxy-3-methylbut-2-enyl diphosphate reductase (EC 1.17.7.4). Genes: ispH (FHW37_102848, A0A561R3J6)
  dimethylallyl diphosphate + 2 oxidized [2Fe-2S]-[ferredoxin] + H2O = (2E)-4-hydroxy-3-methylbut-2-enyl diphosphate + 2 reduced [2Fe-2S]-[ferredoxin] + 2 H(+) [RHEA:24825]
  isopentenyl diphosphate + 2 oxidized [2Fe-2S]-[ferredoxin] + H2O = (2E)-4-hydroxy-3-methylbut-2-enyl diphosphate + 2 reduced [2Fe-2S]-[ferredoxin] + 2 H(+) [RHEA:24488]
